Organism: Allium sativum
Source: MapMan bin assignment (PLAZA 5.0)

Genes assigned to this bin (4):
Asa4G01566 Asa6G05124 Asa6G05125 Asa7G03829

MapMan bin: Coenzyme metabolism > tetrahydrofolate metabolism > tetrahydrofolate (THF) interconversions > 5-formyl-THF cycloligase
Identifier: 7.5.7.5
Parent bin: Coenzyme metabolism > tetrahydrofolate metabolism > tetrahydrofolate (THF) interconversions
